Organism: Homo sapiens
Evidence: text mining, prediction, high-throughput screens or automatic expansion of pathway diagrams; not curated as such by hand

Text-mined or predicted regulation:
- Transcription factors without a cited paper, each regulates transcription of [this gene product]: CTCF, E2F1, EGR1, FOS, FOXA1, ZNF263 [PAZAR, DoRothEA confidence D]

Target: XKR3
Identifier: Q5GH77
Protein name: XK-related protein 3